Organism: Rattus norvegicus (translated from human by orthology)
Evidence: text mining, prediction, high-throughput screens or automatic expansion of pathway diagrams; not curated as such by hand

Text-mined or predicted regulation:
Transcription factors without a cited paper, each regulates transcription of [this gene product]: A0A8I5ZMQ8 [ENCODE-proximal, HOCOMOCO, PAZAR, DoRothEA confidence C]; E2f4, Ets1, Foxa1, Foxp1, Gata2, Gata3 [PAZAR, DoRothEA confidence D]; Rad21 [ENCODE-proximal]

Target: Lsm11
Identifier: A6HDQ3